# Biosynthesis of unsaturated fatty acids - Cucurbita pepo subsp. pepo (vegetable marrow)
KEGG pathway cpep01040
Organism: Cucurbita pepo subsp. pepo (vegetable marrow) (Eukaryotes > Plants > Eudicots > Cucumber family)
Genes are placed on KEGG's reference pathway by orthology. The organism may not use every step.
Class: Metabolism > Lipid metabolism

## beta-Oxidation, peroxisome, VLCFA (module M00861, partly present)
Step 1: (6Z,9Z,12Z,15Z,18Z,21Z)-Tetracosahexaenoyl-CoA => (2E,6Z,9Z,12Z,15Z,18Z,21Z)-Tetracosaheptaenoyl-CoA. (6Z,9Z,12Z,15Z,18Z,21Z)-Tetracosahexaenoyl-CoA + Oxygen <=> (2E,6Z,9Z,12Z,15Z,18Z,21Z)-Tetracosaheptaenoyl-CoA + Hydrogen peroxide (R07934, EC 1.3.3.6). Catalysed by acyl-CoA oxidase: 111785652, 111795533, 111795828, 111809255, ACX2 (111809947), ACX4 (111790869).
Step 2: (2E,6Z,9Z,12Z,15Z,18Z,21Z)-Tetracosaheptaenoyl-CoA => (3R,6Z,9Z,12Z,15Z,18Z,21Z)-3-Hydroxytetracosahexaenoyl-CoA. Reaction R07935. No gene is listed for this step.
Step 3: (3R,6Z,9Z,12Z,15Z,18Z,21Z)-3-Hydroxytetracosahexaenoyl-CoA => (6Z,9Z,12Z,15Z,18Z,21Z)-3-Oxotetracosahexaenoyl-CoA. Reaction R07936. No gene is listed for this step.
Step 4: (6Z,9Z,12Z,15Z,18Z,21Z)-3-Oxotetracosahexaenoyl-CoA => (4Z,7Z,10Z,13Z,16Z,19Z)-Docosahexaenoyl-CoA. (4Z,7Z,10Z,13Z,16Z,19Z)-Docosahexaenoyl-CoA + Acetyl-CoA <=> CoA + (6Z,9Z,12Z,15Z,18Z,21Z)-3-Oxotetracosahexaenoyl-CoA (R07937, EC 2.3.1.16). Catalysed by acetyl-CoA acyltransferase 1: 111807516, 111789904, 111795602, 111811379.
Step 5: New starting compound: (6Z,9Z,12Z,15Z,18Z)-Tetracosapentaenoyl-CoA => (2E,6Z,9Z,12Z,15Z,18Z)-Tetracosahexaenoyl-CoA. (6Z,9Z,12Z,15Z,18Z)-Tetracosapentaenoyl-CoA + Oxygen <=> (2E,6Z,9Z,12Z,15Z,18Z)-Tetracosahexaenoyl-CoA + Hydrogen peroxide (R07950, EC 1.3.3.6). Catalysed by acyl-CoA oxidase: 111785652, 111795533, 111795828, 111809255, ACX2, ACX4.
Step 6: (2E,6Z,9Z,12Z,15Z,18Z)-Tetracosahexaenoyl-CoA => (3R,6Z,9Z,12Z,15Z,18Z)-3-Hydroxytetracosapentaenoyl-CoA. Reaction R07951. No gene is listed for this step.
Step 7: (3R,6Z,9Z,12Z,15Z,18Z)-3-Hydroxytetracosapentaenoyl-CoA => (6Z,9Z,12Z,15Z,18Z)-3-Oxotetracosapentaenoyl-CoA. Reaction R07952. No gene is listed for this step.
Step 8: (6Z,9Z,12Z,15Z,18Z)-3-Oxotetracosapentaenoyl-CoA => (4Z,7Z,10Z,13Z,16Z)-Docosapentaenoyl-CoA. (4Z,7Z,10Z,13Z,16Z)-Docosapentaenoyl-CoA + Acetyl-CoA <=> CoA + (6Z,9Z,12Z,15Z,18Z)-3-Oxotetracosapentaenoyl-CoA (R07953, EC 2.3.1.16). Catalysed by acetyl-CoA acyltransferase 1: 111807516, 111789904, 111795602, 111811379.

## Further reactions
* (4Z,7Z,10Z,13Z,16Z,19Z)-Docosahexaenoyl-CoA => (4Z,7Z,10Z,13Z,16Z,19Z)-Docosahexaenoic acid. (4Z,7Z,10Z,13Z,16Z,19Z)-Docosahexaenoyl-CoA + H2O <=> CoA + (4Z,7Z,10Z,13Z,16Z,19Z)-Docosahexaenoic acid (R08180, EC 3.1.2.2). Catalysed by acyl-coenzyme A thioesterase 1/2/4: 111800688, 111791647.
* Palmitoyl-CoA => Hexadecanoic acid. Palmitoyl-CoA + H2O <=> CoA + Hexadecanoic acid (R01274, EC 3.1.2.2). Catalysed by acyl-coenzyme A thioesterase 1/2/4: 111800688, 111791647.
* Octadecanoyl-[acyl-carrier protein] => Oleoyl-[acyl-carrier protein]. Octadecanoyl-[acyl-carrier protein] + 2 Reduced ferredoxin + Oxygen + 2 H+ <=> Oleoyl-[acyl-carrier protein] + 2 Oxidized ferredoxin + 2 H2O (R03370, EC 1.14.19.2). Catalysed by acyl-[acyl-carrier protein] desaturase: 111784436, 111798900, 111805459, 111808763, 111798098.
* 3-Oxostearoyl-CoA + NADPH + H+ => NADP+ + 3-Hydroxyoctadecanoyl-CoA. 3-Oxostearoyl-CoA + NADPH + H+ <=> 3-Hydroxyoctadecanoyl-CoA + NADP+ (R07759, EC 1.1.1.330). Catalysed by 17beta-estradiol 17-dehydrogenase / very-long-chain 3-oxoacyl-CoA reductase: 111781144, 111802206, 111805596, 111798062.
* 3-Hydroxyoctadecanoyl-CoA => (2E)-Octadecenoyl-CoA. 3-Hydroxyoctadecanoyl-CoA <=> (2E)-Octadecenoyl-CoA + H2O (R07760, EC 4.2.1.134). Catalysed by very-long-chain (3R)-3-hydroxyacyl-CoA dehydratase: 111794491.
* NADPH + H+ + (2E)-Octadecenoyl-CoA => Stearoyl-CoA. (2E)-Octadecenoyl-CoA + NADPH + H+ <=> Stearoyl-CoA + NADP+ (R07761, EC 1.3.1.93). Catalysed by very-long-chain enoyl-CoA reductase: 111778892, 111808372.
* Oleoyl-CoA => (9Z)-Octadecenoic acid. Oleoyl-CoA + H2O <=> CoA + (9Z)-Octadecenoic acid (R08176, EC 3.1.2.2). Catalysed by acyl-coenzyme A thioesterase 1/2/4: 111800688, 111791647.
* Links Oleoyl-CoA and Linoleoyl-CoA. Oleoyl-CoA + 2 Ferrocytochrome b5 + Oxygen + 2 H+ <=> Linoleoyl-CoA + 2 Ferricytochrome b5 + 2 H2O (R11043, EC 1.14.19.6). Catalysed by omega-6 fatty acid desaturase / acyl-lipid omega-6 desaturase (Delta-12 desaturase): 111786608, 111786454, 111777569, 111777619, 111789928, 111800320, 111795654.
* gamma-Linolenoyl-CoA => (6Z,9Z,12Z)-Octadecatrienoic acid. gamma-Linolenoyl-CoA + H2O <=> CoA + (6Z,9Z,12Z)-Octadecatrienoic acid (R08181, EC 3.1.2.2). Catalysed by acyl-coenzyme A thioesterase 1/2/4: 111800688, 111791647.
* Linoleoyl-CoA => Linoleate. Linoleoyl-CoA + H2O <=> CoA + Linoleate (R08177, EC 3.1.2.2). Catalysed by acyl-coenzyme A thioesterase 1/2/4: 111800688, 111791647.
* (9Z,12Z,15Z)-Octadecatrienoyl-CoA => (9Z,12Z,15Z)-Octadecatrienoic acid. (9Z,12Z,15Z)-Octadecatrienoyl-CoA + H2O <=> CoA + (9Z,12Z,15Z)-Octadecatrienoic acid (R08178, EC 3.1.2.2). Catalysed by acyl-coenzyme A thioesterase 1/2/4: 111800688, 111791647.
* Stearoyl-CoA => Octadecanoic acid. Stearoyl-CoA + H2O <=> CoA + Octadecanoic acid (R08174, EC 3.1.2.2). Catalysed by acyl-coenzyme A thioesterase 1/2/4: 111800688, 111791647.
* Eicosanoyl-CoA => Icosanoic acid. Eicosanoyl-CoA + H2O <=> CoA + Icosanoic acid (R08175, EC 3.1.2.2). Catalysed by acyl-coenzyme A thioesterase 1/2/4: 111800688, 111791647.
* (5Z,8Z,11Z,14Z,17Z)-Icosapentaenoyl-CoA => (5Z,8Z,11Z,14Z,17Z)-Icosapentaenoic acid. (5Z,8Z,11Z,14Z,17Z)-Icosapentaenoyl-CoA + H2O <=> CoA + (5Z,8Z,11Z,14Z,17Z)-Icosapentaenoic acid (R08179, EC 3.1.2.2). Catalysed by acyl-coenzyme A thioesterase 1/2/4: 111800688, 111791647.
* 8,11,14-Eicosatrienoyl-CoA => Dihomo-gamma-linolenate. 8,11,14-Eicosatrienoyl-CoA + H2O <=> CoA + Dihomo-gamma-linolenate (R08182, EC 3.1.2.2). Catalysed by acyl-coenzyme A thioesterase 1/2/4: 111800688, 111791647.
* Arachidonyl-CoA => Arachidonate. Arachidonyl-CoA + H2O <=> CoA + Arachidonate (R08183, EC 3.1.2.2). Catalysed by acyl-coenzyme A thioesterase 1/2/4: 111800688, 111791647.

## Modules complete in this genome
* Fatty acid elongation in endoplasmic reticulum (M00415)
